cerebral folate receptor alpha deficiency
Mus musculus, Rat Genome Database disease ontology annotations

A vitamin metabolic disorder that has material basis in mutations in the folate receptor 1 (FOLR1) gene coding for folate receptor alpha (FRalpha), is located in the brain and is characterized by progressive movement disturbance, psychomotor decline, and epilepsy.

Identifier: DOID:0050719
Synonyms: cerebral folate deficiency; CEREBRAL FOLATE TRANSPORT DEFICIENCY; FOLR1-RELATED CONDITION; NCFTD; neurodegeneration due to cerebral folate transport deficiency
Parent terms: is a vitamin metabolic disorder; is a autosomal recessive disease; is a neuroaxonal dystrophy
Evidence codes: ISO sequence orthology

Genes annotated directly (1):
- Folr1 (folate receptor alpha): ISO from CTD; ISO from OMIM
